Organism: Aurantiacibacter arachoides. Proteins placed by automatic annotation (unreviewed entries).

Sub-pathway: CoA from (R)-pantothenate
Step 1 of 5: pantothenate kinase (EC 2.7.1.33). Genes: coaX (GRI62_05620, A0A845A043)
  (R)-pantothenate + ATP = (R)-4'-phosphopantothenate + ADP + H(+) [RHEA:16373]
Step 3 of 5: phosphopantothenoylcysteine decarboxylase (EC 4.1.1.36); phosphopantothenate--cysteine ligase (CTP) (EC 6.3.2.5). Genes: coaBC (GRI62_01170, A0A844ZZQ8)
  N-[(R)-4-phosphopantothenoyl]-L-cysteine + H(+) = (R)-4'-phosphopantetheine + CO2 [RHEA:16793]
  (R)-4'-phosphopantothenate + L-cysteine + CTP = N-[(R)-4-phosphopantothenoyl]-L-cysteine + CMP + diphosphate + H(+) [RHEA:19397]
Step 4 of 5: pantetheine-phosphate adenylyltransferase (EC 2.7.7.3). Genes: coaD (GRI62_06720, A0A845A6Y1)
  (R)-4'-phosphopantetheine + ATP + H(+) = 3'-dephospho-CoA + diphosphate [RHEA:19801]
Step 5 of 5: dephospho-CoA kinase (EC 2.7.1.24). Genes: coaE (GRI62_13630, A0A845A4N7)
  3'-dephospho-CoA + ATP = ADP + CoA + H(+) [RHEA:18245]

Pathway: coenzyme A biosynthesis (cofactor biosynthesis) in Aurantiacibacter arachoides.
